Organism: Mus musculus
Source: Rat Genome Database disease ontology annotations
Evidence codes: ISO sequence orthology

Genes annotated directly (9):
- Bglap (bone gamma carboxyglutamate protein): ISO PMID:19641839 | disease progression, ISO PMID:12697366
- S100b (S100 protein, beta polypeptide, neural): ISO PMID:20304889
- Vdr (vitamin D (1,25-dihydroxyvitamin D3) receptor): susceptibility, ISO PMID:12915669
- Lepr (leptin receptor): susceptibility, ISO PMID:17243864
- Adipoq (adiponectin, C1Q and collagen domain containing): susceptibility, ISO PMID:24570271
- Igfbp3 (insulin-like growth factor binding protein 3): ISO PMID:9258758
- Runx2 (runt related transcription factor 2): susceptibility, ISO PMID:24570271
- Cer1 (cerberus 1, DAN family BMP antagonist): susceptibility, ISO PMID:19113921
- Esr1 (estrogen receptor 1 (alpha)): susceptibility, ISO PMID:12915669

Shown not to apply (1):
- Esr1 : no association, ISO PMID:12183765

Disease: Spinal Fractures
Broken bones in the vertebral column.
Identifier: DOID:9002407
Synonyms: Hangman's Fracture; Hangman Fracture; Spinal Fracture
Parent terms: is a Spinal Injuries; is a Bone Fractures
